MapMan bin: Photosynthesis > photophosphorylation > photosystem II > photosynthetic acclimation > non-photochemical quenching (NPQ) > qE/qZ-type quenching
Species: Cenchrus purpureus
Database: MapMan bin assignment (PLAZA 5.0)
Identifier: 1.1.1.5.3.1
Parent bin: Photosynthesis > photophosphorylation > photosystem II > photosynthetic acclimation > non-photochemical quenching (NPQ)
Child terms with annotated genes: Photosynthesis > photophosphorylation > photosystem II > photosynthetic acclimation > non-photochemical quenching (NPQ) > qE/qZ-type quenching > pH-sensor protein (PsbS) (6); Photosynthesis > photophosphorylation > photosystem II > photosynthetic acclimation > non-photochemical quenching (NPQ) > qE/qZ-type quenching > xanthophyll cycle (4); Photosynthesis > photophosphorylation > photosystem II > photosynthetic acclimation > non-photochemical quenching (NPQ) > qE/qZ-type quenching > regulatory protein (FLAP1) (4); Photosynthesis > photophosphorylation > photosystem II > photosynthetic acclimation > non-photochemical quenching (NPQ) > qE/qZ-type quenching > regulatory protein (DLDG1) (2)

Photosynthesis > photophosphorylation > photosystem II > photosynthetic acclimation > non-photochemical quenching (NPQ) > qE/qZ-type quenching > pH-sensor protein (PsbS) (6):
GWHGAORA001766 GWHGAORA025548 GWHGAORA030771 GWHGAORA030784 GWHGAORA045580 GWHGAORA045601

Photosynthesis > photophosphorylation > photosystem II > photosynthetic acclimation > non-photochemical quenching (NPQ) > qE/qZ-type quenching > xanthophyll cycle (4):
- GWHGAORA022796
- GWHGAORA061826
- GWHGAORA023323
- GWHGAORA022764

Photosynthesis > photophosphorylation > photosystem II > photosynthetic acclimation > non-photochemical quenching (NPQ) > qE/qZ-type quenching > regulatory protein (FLAP1) (4):
- GWHGAORA013418
- GWHGAORA051356
- GWHGAORA035639
- GWHGAORA035611

Photosynthesis > photophosphorylation > photosystem II > photosynthetic acclimation > non-photochemical quenching (NPQ) > qE/qZ-type quenching > regulatory protein (DLDG1) (2):
GWHGAORA012690, GWHGAORA062494
